# External stimuli response > symbiont > arbuscule branching > RAM1-dependent transcription factor (WRI5)

Organism: Solanum tuberosum
Source: MapMan bin assignment (PLAZA 5.0)

Genes assigned to this bin (1):
- PGSC0003DMG400002399

Identifier: 26.10.2.2
Parent bin: External stimuli response > symbiont > arbuscule branching
